Plant reproduction > embryogenesis > regulatory protein (ZIX)
Zea mays, MapMan bin assignment (MapMan store resource 537)

Identifier: 28.4.1
Parent bin: Plant reproduction > embryogenesis

Genes assigned to this bin (1):
- LOC100276840 (uncharacterized LOC100276840)
